Taurine and hypotaurine metabolism in Prevotella lascolaii (metagenomic species pangenome msp_0260)
Subsystem of Gut microbiome atlas model msp_0260, a genome-scale metabolic model of Prevotella lascolaii (metagenomic species pangenome msp_0260). It holds 4 reactions.
The model file names no subsystems; reactions are grouped by the subsystem or pathway that their identifiers have in BiGG, VMH, KEGG or MetaCyc, so a group may be only a fragment of its pathway.

1. Acetyl-CoA:orthophosphate acetyltransferase (rxn00173), EC 2.3.1.8
   Phosphate + Acetyl-CoA + H+ <=> CoA + Acetylphosphate  (cytosol)

2. ATP:acetate phosphotransferase (rxn00225), EC 2.7.2.1, 2.7.2.15
   ADP + Acetylphosphate => ATP + Acetate + H+  (cytosol)

3. Taurine:2-oxoglutarate aminotransferase (rxn01233), EC 2.6.1.55
   2-Oxoglutarate + Taurine <=> L-Glutamate + Sulfoacetaldehyde  (cytosol)

4. rxn01758
   H2O + NAD + 3-Sulfinoalanine => NADH + H+ + L-Cysteate  (cytosol)